# Scf00081.g7434 targets

Organism: Utricularia gibba
Source: PlantRegMap
Method: promoter scan with the factor's binding motif, no further support

Genes with the motif in their promoter (108):
Scf00475.g18274, Scf00572.g19616, Scf00005.g976, Scf00134.g10092, Scf00007.g1254, Scf00827.g22069, Scf00349.g15998, Scf00412.g17219, Scf00671.g20682, Scf00095.g8191, Scf03213.g26167, Scf00290.g14775, Scf00003.g727, Scf00081.g7442, Scf00005.g969, Scf00021.g2892, Scf00153.g10767, ctg13033.g26884, Scf00142.g10363, Scf00148.g10561, Scf00545.g19295, Scf00279.g14495, Scf00029.g3723, Scf00242.g13587, Scf00195.g12144,
Scf02525.g25901, ctg10123.g26602, Scf00006.g1129, Scf00060.g6199, ctg10681.g26663, Scf00016.g2362, Scf00250.g13789, Scf00480.g18342, Scf00776.g21661, Scf00280.g14530, Scf00113.g9111, Scf00060.g6171, Scf00337.g15761, Scf00412.g17220, Scf00609.g20052, Scf00087.g7775, Scf00017.g2496, Scf01873.g25441, Scf00504.g18719, Scf00516.g18908, Scf00446.g17829, Scf00147.g10526, Scf00290.g14776, Scf00293.g14821, Scf01310.g24473,
Scf00234.g13413, Scf00147.g10500, Scf00079.g7269, ctg55053.g28379, Scf00520.g18964, Scf00069.g6749, ctg13357.g26919, Scf00001.g53, Scf00006.g1196, Scf00047.g5242, Scf00342.g15872, Scf00139.g10214, Scf01310.g24472, Scf00818.g22011, Scf00086.g7683, ctg32482.g27849, Scf01009.g23232, Scf01358.g24608, Scf00023.g3095, Scf00033.g4023, ctg31556.g27817, Scf00702.g20959, Scf03076.g26118, Scf00796.g21838, Scf00011.g1818,
Scf00005.g970, ctg13138.g26901, Scf00433.g17597, Scf00014.g2069, Scf00416.g17289, Scf03614.g26260, Scf00284.g14627, Scf00006.g1195, Scf00776.g21660, Scf00023.g3094, Scf00047.g5243, Scf00230.g13284, Scf00131.g9919, Scf04105.g26367, Scf00024.g3214, Scf00019.g2678, Scf00491.g18556, Scf00257.g13950, Scf00023.g3145, Scf00113.g9112, Scf02309.g25778, Scf00087.g7776, ctg13138.g26900, Scf00429.g17516, Scf03076.g26117,
Scf00018.g2583, Scf00004.g850, Scf00105.g8732, Scf00100.g8460, Scf00504.g18718, Scf02293.g25766, Scf00067.g6652, ctg28786.g27728
